4 hydroxyphenylacetate catabolism in Acidovorax wautersii DSM 27981
Subsystem of EMBL GEMs Acidovorax wautersii DSM 27981, a genome-scale metabolic model of Acidovorax wautersii DSM 27981. It holds 7 reactions and 4 genes.
The model file names no subsystems; reactions are grouped by the subsystem or pathway that their identifiers have in BiGG, VMH, KEGG or MetaCyc, so a group may be only a fragment of its pathway.

reaction | equation | compartment | EC | gene rule | PMID
4HOXPACMOF: 4 hydroxyphenylacetate 3 monooxygenase FADH2 | FADH2 + O2 + 4-Hydroxyphenylacetate => FAD + H2O + 3-4-Dihydroxyphenylacetate | cytosol | 1.14.14.9 | - | -
DHPDO: 3 4 dihydroxyphenylacetate 2 3 dioxygenase | O2 + 3-4-Dihydroxyphenylacetate => H+ + 2-Hydroxy-5-carboxymethylmuconate-Semialdehyde | cytosol | 1.13.11.15 | - | -
CMCMSAD: 4 carboxy 2 hydroxymuconate 6 semialdehyde dehydrogenase | H2O + NAD+ + 2-Hydroxy-5-carboxymethylmuconate-Semialdehyde => 2 H+ + NADH + 5-Carboxymethyl-2-hydroxymuconate | cytosol | 1.2.1.60 | WP_092941071.1 | -
CMHMI: 5 carboxymethyl 2 hydroxymuconate delta isomerase | 5-Carboxymethyl-2-hydroxymuconate => 5-Carboxy-2-oxohept-3-enedioate | cytosol | 5.3.3.10 | WP_092938418.1 | -
OPTCCL: 5 carboxy 2 oxohept 3 enedioate decarboxylation | H+ + 5-Carboxy-2-oxohept-3-enedioate => CO2 + 2-Hydroxyhepta-2-4-dienedioate | cytosol | - | WP_092937694.1 or WP_092941311.1 | -
2HH24DDH: 2hh24dd hydratase | H2O + 2-Hydroxyhepta-2-4-dienedioate => 4-Hydroxy-2-ketopimelate | cytosol | - | - | -
4H2KPILY: 4h2kpi Lyase | 4-Hydroxy-2-ketopimelate => Pyruvate + Succinic semialdehyde | cytosol | 4.1.2.52 | - | -